Ubiquinone and other terpenoid-quinone biosynthesis - Aequorivita marisscotiae
KEGG pathway aequ00130
Organism: Aequorivita marisscotiae (Prokaryotes > Bacteria > Bacteroidota > Aequorivita)
The steps and any description are KEGG's general ones. This genome's genes are matched to them by orthology.
Only part of this genome's gene assignments is listed here.
Class: Metabolism > Metabolism of cofactors and vitamins

Ubiquinone (UQ), also called coenzyme Q, and plastoquinone (PQ) are electron carriers in oxidative phosphorylation and photosynthesis, respectively. The quinoid nucleus of ubiquinone is derived from the shikimate pathway; 4-hydroxybenzoate is directly formed from chorismate in bacteria, while it can be formed from either chorismate or tyrosine in yeast. The following biosynthesis of terpenoid moiety involves reactions of prenylation, decarboxylation, and three hydroxylations alternating with three methylations. The order of these reactions are somewhat different between bacteria and yeast. Phylloquinone (vitamin K1), menaquinone (vitamin K2), and tocopherol (vitamin E) are fat-soluble vitamins. Phylloquinone is a compound present in all photosynthetic plants serving as a cofactor for photosystem I-mediated electron transport. Menaquinone is an obligatory component of the electron-transfer pathway in bacteria.

Reactions:
* Isochorismate => 2-Succinyl-5-enolpyruvyl-6-hydroxy-3-cyclohexene-1-carboxylate. Isochorismate + 2-Oxoglutarate <=> 2-Succinyl-5-enolpyruvyl-6-hydroxy-3-cyclohexene-1-carboxylate + CO2 (R08165, EC 2.2.1.9). Catalysed by 2-succinyl-5-enolpyruvyl-6-hydroxy-3-cyclohexene-1-carboxylate synthase: menD (QCQ61_11550).
* 2-Methoxy-6-all-trans-polyprenyl-1,4-benzoquinol => 5-Methoxy-2-methyl-3-(all-trans-polyprenyl)benzene-1,4-diol. S-Adenosyl-L-methionine + 2-Methoxy-6-all-trans-polyprenyl-1,4-benzoquinol <=> S-Adenosyl-L-homocysteine + 5-Methoxy-2-methyl-3-(all-trans-polyprenyl)benzene-1,4-diol (R09737, EC 2.1.1.201). Catalysed by demethylmenaquinone methyltransferase / 2-methoxy-6-polyprenyl-1,4-benzoquinol methylase: ubiE (QCQ61_07615).
* 1,4-Dihydroxy-2-naphthoate + all-trans-Polyprenyl diphosphate => Demethylmenaquinol. all-trans-Polyprenyl diphosphate + 1,4-Dihydroxy-2-naphthoate <=> Demethylmenaquinol + Diphosphate + CO2 (R10757, EC 2.5.1.74). Catalysed by 1,4-dihydroxy-2-naphthoate polyprenyltransferase: menA (QCQ61_09575).
* Demethylmenaquinol => Menaquinol. Demethylmenaquinol + S-Adenosyl-L-methionine <=> Menaquinol + S-Adenosyl-L-homocysteine (R09736, EC 2.1.1.163). Catalysed by demethylmenaquinone methyltransferase / 2-methoxy-6-polyprenyl-1,4-benzoquinol methylase: ubiE.
* 2-Polyprenyl-6-methoxy-1,4-benzoquinone + S-Adenosyl-L-methionine <=> 2-Polyprenyl-3-methyl-6-methoxy-1,4-benzoquinone + S-Adenosyl-L-homocysteine (R08774). Catalysed by demethylmenaquinone methyltransferase / 2-methoxy-6-polyprenyl-1,4-benzoquinol methylase: ubiE.
